Selenocysteinyl-tRNA(Sec) biosynthesis in Parvibacter caecicola

Class: Aminoacyl-tRNA biosynthesis. Proteins placed by automatic annotation (unreviewed entries).

Sub-pathway: L-seryl-tRNA(Sec) from L-serine and tRNA(Sec)
Step 1 of 1: serine--tRNA ligase (EC 6.1.1.11). Genes: serS (E5982_07330, A0A4T9TAS0)
  tRNA(Ser) + L-serine + ATP = L-seryl-tRNA(Ser) + AMP + diphosphate + H(+) [RHEA:12292]
  tRNA(Sec) + L-serine + ATP = L-seryl-tRNA(Sec) + AMP + diphosphate + H(+) [RHEA:42580]
